Snap23
Organism: Rattus norvegicus (translated from human by orthology)
Modification: phosphorylation
Evidence: text mining, prediction, high-throughput screens or automatic expansion of pathway diagrams; not curated as such by hand; the effect may be indirect

Proteins and sites reported downstream:
1. Snap23: Ser95 [REACH; PMID 33213278]